valine degradation II

Organism: Escherichia coli Nissle 1917
Source: ECOL316435-WGSCyc 22.0 (computationally predicted pathway/genome database)

Identifier: PWY-5057
Synonyms: Ehrlich pathway
Pathway class: L-valine Degradation
Evidence: computational

Steps:
1. L-valine + 2-oxoglutarate <=> L-glutamate + 3-methyl-2-oxobutanoate (EC 2.6.1.42; BRANCHED-CHAINAMINOTRANSFERVAL-RXN)
   enzyme: Branched-chain amino acid aminotransferase, encoded by GNBM-3556
2. H+ + 3-methyl-2-oxobutanoate => isobutanal + CO2 (EC 4.1.1.72; RXN-7643)
   no enzyme is linked to this step in the database
3. H+ + isobutanal + NADH => isobutanol + NAD+ (EC 1.1.1.1; RXN-7657)
   enzyme: Alcohol dehydrogenase, encoded by GNBM-2843, GNBM-3528, GNBM-1450, GNBM-2183, GNBM-4474, GNBM-4425, GNBM-2521, GNBM-1762

Genes (9): GNBM-3556, GNBM-2843, GNBM-3528, GNBM-1450, GNBM-2183, GNBM-4474, GNBM-4425, GNBM-2521, GNBM-1762
